(R)-mevalonate degradation in Jeotgalibaca ciconiae

Class: Metabolic intermediate metabolism. Proteins placed by automatic annotation (unreviewed entries).

Sub-pathway: (S)-3-hydroxy-3-methylglutaryl-CoA from (R)-mevalonate
Step 1 of 1: hydroxymethylglutaryl-CoA reductase (EC 1.1.1.88). Genes: EJN90_01610 (A0A3S9H7Y9)
  (R)-mevalonate + 2 NAD(+) + CoA = (3S)-3-hydroxy-3-methylglutaryl-CoA + 2 NADH + 2 H(+) [RHEA:14833]
